A KEGG organism pathway
Organism: Pukyongiella litopenaei (Prokaryotes > Bacteria > Alphaproteobacteria > Pukyongiella)
Genes are placed on KEGG's reference pathway by orthology. The organism may not use every step.

## Reactions
* Chorismate <=> Isochorismate (R01717, EC 5.4.4.2). Catalysed by isochorismate synthase: C6Y53_16010.
* Isochorismate => Salicylate. Isochorismate <=> Salicylate + Pyruvate (R06602, EC 4.2.99.21). Catalysed by isochorismate pyruvate lyase: C6Y53_03170.

Name of this pathway: Biosynthesis of siderophore group nonribosomal peptides - Pukyongiella litopenaei
KEGG pathway thas01053
Class: Metabolism > Metabolism of terpenoids and polyketides
